RNA degradation - Neisseria leonii
KEGG pathway nln03018
Organism: Neisseria leonii (Prokaryotes > Bacteria > Betaproteobacteria > Neisseria)
Genes are placed on KEGG's reference pathway by orthology. The organism may not use every step.
Only part of this genome's gene assignments is listed here.
Class: Genetic Information Processing > Folding, sorting and degradation

Genes
- ppk1 (ORY85_08580): polyphosphate kinase [K00937; EC 2.7.4.1]
- pnp (ORY85_10070): (GenBank) polyribonucleotide nucleotidyltransferase [K00962; EC 2.7.7.8]
- eno (ORY85_04335): enolase 1/2/3 [K01689; EC 4.2.1.11]
- rho (ORY85_03770): transcription termination factor Rho [K03628]
- recQ (ORY85_07760): ATP-dependent DNA helicase RecQ [K03654; EC 5.6.2.4]
- hfq (ORY85_04105): host factor-I protein [K03666]
- dnaK (ORY85_09040): molecular chaperone DnaK [K04043]
- groL (ORY85_05690): chaperonin GroEL [K04077; EC 5.6.1.7]
- ORY85_06640: Rne/Rng family ribonuclease [K08300; EC 3.1.26.12]
- ORY85_04710: DEAD/DEAH box helicase [K11927; EC 5.6.2.7]
- rnr (ORY85_01460): (GenBank) ribonuclease R [K12573; EC 3.1.13.1]
- ppk2 (ORY85_09240): polyphosphate kinase [K22468; EC 2.7.4.34]
